A KEGG organism pathway
Organism: Fimbriimonas sp. LA-C6 (Prokaryotes > Bacteria > Armatimonadota > Fimbriimonadales)
Derived from the reference map by orthology, which does not show that the pathway is active here.
Only part of this genome's gene assignments is listed here.

Reactions
- L-Tyrosine <=> 3-(4-Hydroxyphenyl)pyruvate. L-Tyrosine + 2-Oxoglutarate <=> 3-(4-Hydroxyphenyl)pyruvate + L-Glutamate (R00734, EC 2.6.1.9). Catalysed by histidinol-phosphate aminotransferase: hisC_2 (DWLAC6_33310).

This pathway is Novobiocin biosynthesis - Fimbriimonas sp. LA-C6.
KEGG pathway fim00401
Class: Metabolism > Biosynthesis of other secondary metabolites
